Transport in Micromonospora sediminicola DSM 45794
Subsystem of EMBL GEMs Micromonospora sediminicola DSM 45794, a genome-scale metabolic model of Micromonospora sediminicola DSM 45794. It holds 83 reactions and 78 genes.
The model file names no subsystems; reactions are grouped by the subsystem or pathway that their identifiers have in BiGG, VMH, KEGG or MetaCyc, so a group may be only a fragment of its pathway.

1. 2 Phosphoglycolate transport inout via proton symport (2PGLYCt6)
   H+ [extracellular space] + 2-Phosphoglycolate [extracellular space] ⇌ 2-Phosphoglycolate [cytosol] + H+ [cytosol]

2. 3  AMP transport inout via proton symport (3AMPt6)
   3'-AMP [extracellular space] + H+ [extracellular space] ⇌ H+ [cytosol] + 3'-AMP [cytosol]

3. 3  CMP transport in via proton symport (3CMPt6)
   3'-cmp [extracellular space] + H+ [extracellular space] ⇌ H+ [cytosol] + 3'-cmp [cytosol]

4. Guanosine 3  phsophate transport inout via proton symport (3GMPt6)
   3'-GMP [extracellular space] + H+ [extracellular space] ⇌ H+ [cytosol] + 3'-GMP [cytosol]

5. 3  UMP transport in via proton symport (3UMPt6)
   3'-UMP [extracellular space] + H+ [extracellular space] ⇌ H+ [cytosol] + 3'-UMP [cytosol]

6. L arabinitol transport via passive diffusion (ABTt_1)
   L Arabinitol [extracellular space] ⇌ L Arabinitol [cytosol]

7. N acetyl D mannosamine proton symport (ACMANAt2)
   N-Acetyl-D-mannosamine [extracellular space] + H+ [extracellular space] → N-Acetyl-D-mannosamine [cytosol] + H+ [cytosol]

8. Acetoin transport via ABC system (ACTNabc)
   ATP [cytosol] + H2O [cytosol] + R Acetoin [extracellular space] → ADP [cytosol] + H+ [cytosol] + Phosphate [cytosol] + R Acetoin [cytosol]

9. ACYSBMNt
   Acetyl-cystine-bimane [cytosol] ⇌ Acetyl-cystine-bimane [extracellular space]

10. L-arabinose transport via ABC system (ARBabc), EC 3.6.3.17
   ATP [cytosol] + H2O [cytosol] + L-Arabinose [extracellular space] → ADP [cytosol] + L-Arabinose [cytosol] + H+ [cytosol] + Phosphate [cytosol]
   Genes: WP_091572011.1 or (WP_091569248.1 and WP_091569455.1 and WP_091580613.1)

11. L-arabinose transport via proton symport (ARBt2r)
   L-Arabinose [extracellular space] + H+ [extracellular space] ⇌ L-Arabinose [cytosol] + H+ [cytosol]
   Genes: WP_091569874.1 or WP_091580373.1

12. L aspartate reversible transport via proton symport (ASPt2r)
   L-Aspartate [extracellular space] + H+ [extracellular space] ⇌ L-Aspartate [cytosol] + H+ [cytosol]
   Genes: WP_091580082.1

13. BMNt
   Bimane [cytosol] ⇌ Bimane [extracellular space]

14. Butanesulfonate transport via ABC system (BUTSabc)
   ATP [cytosol] + H2O [cytosol] + Butanesulfonate [extracellular space] → ADP [cytosol] + H+ [cytosol] + Phosphate [cytosol] + Butanesulfonate [cytosol]

15. Calcium transport inout via proton antiporter (CAt4)
   Calcium [cytosol] + H+ [extracellular space] ⇌ H+ [cytosol] + Calcium [extracellular space]
   Genes: WP_091568496.1

16. Cadmium transport out via ABC system (CD2abc1), EC 3.6.3.46
   ATP [cytosol] + Cadmium [cytosol] + H2O [cytosol] → ADP [cytosol] + H+ [cytosol] + Phosphate [cytosol] + Cadmium [extracellular space]
   Genes: WP_091579182.1

17. Cellobiose transport via PEP:Pyr PTS (CELLBpts_1)
   Phosphoenolpyruvate [cytosol] + Cellobiose [extracellular space] → Pyruvate [periplasm] + 6pgg c [cytosol]

18. Choline transport via ABC system (CHLabc)
   ATP [cytosol] + H2O [cytosol] + Choline [extracellular space] → ADP [cytosol] + Choline [cytosol] + H+ [cytosol] + Phosphate [cytosol]
   Genes: WP_091568659.1 and WP_091568662.1 and WP_091568664.1 and WP_091568667.1

19. Choline sulfate transport in via ABC system (CHOLSabc_1)
   ATP [cytosol] + H2O [cytosol] + Choline sulfate [extracellular space] → ADP [cytosol] + H+ [cytosol] + Phosphate [cytosol] + Choline sulfate [cytosol]

20. Chloride transport via proton antiport (2:1) (periplasm) (CLt3r_2)
   H+ [cytosol] + 2 Chloride [extracellular space] ⇌ 2 Chloride [cytosol] + H+ [extracellular space]

21. Cobalt (Co+2) transport via diffusion (extracellular to cytoplasm) (COBALTt5)
   Co2+ [cytosol] ⇌ Co2+ [extracellular space]
   Genes: WP_091568134.1

22. Diacetyl transport out via proton antiport (DACTt3)
   H+ [extracellular space] + Diacetyl [cytosol] → H+ [cytosol] + Diacetyl [extracellular space]

23. Ethanesulfonate transport via ABC system (ETHSabc)
   ATP [cytosol] + H2O [cytosol] + Ethanesulfonate [extracellular space] → ADP [cytosol] + H+ [cytosol] + Phosphate [cytosol] + Ethanesulfonate [cytosol]

24. Iron (II) transport via ABC system (FE2abc)
   ATP [cytosol] + H2O [cytosol] + Fe2+ [extracellular space] → ADP [cytosol] + Fe2+ [cytosol] + H+ [cytosol] + Phosphate [cytosol]
   Genes: WP_091571909.1 or WP_091579667.1

25. Ferric iron uptake, plasma membrane (FE3t)
   Fe3+ [extracellular space] → Fe3+ [cytosol]
   Genes: WP_091581618.1 and WP_091581622.1 and WP_091581625.1

26. Iron  III  dicitrate transport via ABC system (FEDCabc)
   ATP [cytosol] + H2O [cytosol] + 2 Citrate [extracellular space] + Fe3+ [extracellular space] → ADP [cytosol] + 2 Citrate [cytosol] + Fe3+ [cytosol] + H+ [cytosol] + Phosphate [cytosol]
   Genes: WP_091578449.1 and WP_091578453.1 and WP_091583780.1

27. Fumarate reversible transport via symport (FUMt2r)
   Fumarate [extracellular space] + H+ [extracellular space] ⇌ Fumarate [cytosol] + H+ [cytosol]
   Genes: WP_091578183.1

28. D galactose transport in via proton symport (GALt2)
   D-Galactose [extracellular space] + H+ [extracellular space] → D-Galactose [cytosol] + H+ [cytosol]
   Genes: WP_091580373.1

29. D-glucose transport via ABC system (GLCabc), EC 3.6.3.17
   ATP [cytosol] + H2O [cytosol] + D-Glucose [extracellular space] → ADP [cytosol] + D-Glucose [cytosol] + H+ [cytosol] + Phosphate [cytosol]
   Genes: WP_091573524.1 and WP_091573525.1 and WP_091573526.1

30. D gluconate transport via proton symport (GLCNt2ir)
   H+ [extracellular space] + D Gluconate [extracellular space] → H+ [cytosol] + D Gluconate [cytosol]

31. L-glutamine transport via ABC system (GLNabc), EC 3.6.3.21
   ATP [cytosol] + H2O [cytosol] + L-Glutamine [extracellular space] → ADP [cytosol] + L-Glutamine [cytosol] + H+ [cytosol] + Phosphate [cytosol]
   Genes: WP_091579707.1 and WP_091579711.1 and WP_091579716.1 and WP_091583979.1

32. L-glutamate transport via ABC system (GLUabc), EC 3.6.3.21
   ATP [cytosol] + H2O [cytosol] + L-Glutamate [extracellular space] → ADP [cytosol] + L-Glutamate [cytosol] + H+ [cytosol] + Phosphate [cytosol]
   Genes: WP_091573882.1 and WP_091574042.1

33. L glutamate transport via proton symport  reversible (GLUt2r)
   L-Glutamate [extracellular space] + H+ [extracellular space] ⇌ L-Glutamate [cytosol] + H+ [cytosol]
   Genes: WP_091580082.1

34. Glucan transport via ATP transporter (GLUCAN2abc)
   ATP [cytosol] + H2O [cytosol] + Beta-1,3/1,4-glucan (Barley, n=6, Glc beta1->3,4 Glc) [extracellular space] → ADP [cytosol] + H+ [cytosol] + Phosphate [cytosol] + Beta-1,3/1,4-glucan (Barley, n=6, Glc beta1->3,4 Glc) [cytosol]

35. Glucan transport via ATP transporter (GLUCANabc)
   ATP [cytosol] + H2O [cytosol] + Beta-1,3/1,4-glucan (Barley, n=4, Glc beta1->3,4 Glc) [extracellular space] → ADP [cytosol] + H+ [cytosol] + Phosphate [cytosol] + Beta-1,3/1,4-glucan (Barley, n=4, Glc beta1->3,4 Glc) [cytosol]

36. Na+/glutamate symport (GLUt4)
   L-Glutamate [extracellular space] + Sodium [extracellular space] → L-Glutamate [cytosol] + Sodium [cytosol]
   Genes: WP_091580082.1

37. Glycine betaine transport via ABC system (GLYBabc)
   ATP [cytosol] + H2O [cytosol] + Glycine betaine [extracellular space] → ADP [cytosol] + Glycine betaine [cytosol] + H+ [cytosol] + Phosphate [cytosol]
   Genes: (WP_091572393.1 and WP_091572396.1 and WP_091572399.1) or (WP_091568659.1 and WP_091568662.1 and WP_091568664.1 and WP_091568667.1)

38. Glycine betaine transport via proton symport, reversible (GLYBt2r)
   Glycine betaine [extracellular space] + H+ [extracellular space] ⇌ Glycine betaine [cytosol] + H+ [cytosol]
   Genes: WP_091572185.1

39. Sn-Glycerol 3-phosphate transport via ABC system (GLYC3Pabc), EC 3.6.3.20
   ATP [cytosol] + H2O [cytosol] + Glycerol 3-phosphate [extracellular space] → ADP [cytosol] + Glycerol 3-phosphate [cytosol] + H+ [cytosol] + Phosphate [cytosol]
   Genes: WP_091569455.1 and WP_091569461.1 and WP_091575058.1

40. Hexadecanoate transport via proton symport (HDCAt2pp)
   H+ [periplasm] + Hexadecanoate (n-C16:0) [periplasm] → H+ [cytosol] + Hexadecanoate (n-C16:0) [cytosol]
   Genes: WP_091571210.1

41. Hexanesulfonate transport via ABC system (HEXSabc)
   ATP [cytosol] + H2O [cytosol] + Hexanesulfonate [extracellular space] → ADP [cytosol] + H+ [cytosol] + Phosphate [cytosol] + Hexanesulfonate [cytosol]

42. Mercury transport (HGt)
   Hg2+ [extracellular space] ⇌ Hg2+ [cytosol]
   Genes: WP_091583071.1

43. L histidine reversible transport via proton symport (HISt2r)
   H+ [extracellular space] + L-Histidine [extracellular space] ⇌ H+ [cytosol] + L-Histidine [cytosol]
   Genes: WP_091569013.1

44. Inositol transport in via proton symport (INSTt2)
   H+ [extracellular space] + Myo-Inositol [extracellular space] ⇌ H+ [cytosol] + Myo-Inositol [cytosol]

45. Isethionate transport via ABC system (ISTNTabc)
   ATP [cytosol] + H2O [cytosol] + Isethionate [extracellular space] → ADP [cytosol] + H+ [cytosol] + Phosphate [cytosol] + Isethionate [cytosol]

46. Lactose transport via ABC system (import) (LCTSabc)
   ATP [cytosol] + H2O [cytosol] + Lactose [extracellular space] → ADP [cytosol] + H+ [cytosol] + Lactose [cytosol] + Phosphate [cytosol]
   Genes: WP_091574086.1 and WP_091574087.1 and WP_091577352.1

47. L LACt3 (L_LACt3)
   L-Lactate [cytosol] + H+ [extracellular space] → H+ [cytosol] + L-Lactate [extracellular space]
   Genes: WP_091573764.1

48. Laminoribiose transport via ABC-transporter (LMN2abc)
   ATP [cytosol] + H2O [cytosol] + Laminaribiose [extracellular space] → ADP [cytosol] + H+ [cytosol] + Phosphate [cytosol] + Laminaribiose [cytosol]

49. L lysine transport out via proton antiport reversible (LYSt3r)
   L-Lysine [cytosol] + H+ [extracellular space] → H+ [cytosol] + L-Lysine [extracellular space]
   Genes: WP_091574351.1

50. L malate reversible transport via proton symport (MALt2r)
   H+ [extracellular space] + L-Malate [extracellular space] ⇌ H+ [cytosol] + L-Malate [cytosol]
   Genes: WP_091578183.1

51. Maltose transport via ABC system (MALTabc), EC 3.6.3.19
   ATP [cytosol] + H2O [cytosol] + Maltose [extracellular space] → ADP [cytosol] + H+ [cytosol] + Maltose [cytosol] + Phosphate [cytosol]
   Genes: WP_091573524.1 and WP_091573525.1 and WP_091573526.1

52. MALTHPabc
   ATP [cytosol] + H2O [cytosol] + Maltoheptaose [extracellular space] → ADP [cytosol] + H+ [cytosol] + Maltoheptaose [cytosol] + Phosphate [cytosol]
   Genes: WP_091573524.1 and WP_091573525.1 and WP_091573526.1

53. Mannotetraose transport via ABC transporter (MANTTRabc)
   ATP [cytosol] + H2O [cytosol] + Mannotetraose [extracellular space] → ADP [cytosol] + H+ [cytosol] + Phosphate [cytosol] + Mannotetraose [cytosol]

54. Magnesium transport in/out via permease (no H+) (MGt5)
   Magnesium [extracellular space] → Magnesium [cytosol]
   Genes: WP_091568134.1 or WP_091582706.1

55. Manganese transport in via proton symport (MNt2)
   H+ [extracellular space] + Mn2+ [extracellular space] → H+ [cytosol] + Mn2+ [cytosol]
   Genes: WP_091573686.1 or WP_091577888.1 or WP_091578447.1

56. Sodium proton antiporter (H:NA is 2) (NAt3_2)
   Sodium [cytosol] + 2 H+ [extracellular space] → 2 H+ [cytosol] + Sodium [extracellular space]
   Genes: WP_091573649.1

57. O-antigen unit (O5) translocase (OAO5t3pp)
   H+ [periplasm] + Undecaprenyl diphosphate galactose-rhamnose-mannose-abequose-acetyl [cytosol] → H+ [cytosol] + Undecaprenyl diphosphate galactose-rhamnose-mannose-abequose-acetyl [periplasm]

58. O-antigen unit (O5) translocase (OAO5t3ex)
   Undecaprenyl diphosphate galactose-rhamnose-mannose-abequose-acetyl [periplasm] → Undecaprenyl diphosphate galactose-rhamnose-mannose-abequose-acetyl [extracellular space]

59. Pdima translocase (PDIMAT)
   Phthiocerol dimycocerosate A (Mtb) [cytosol] → Phthiocerol dimycocerosate A (Mtb) [extracellular space]

60. Phosphate transport via ABC system (PIabc), EC 3.6.3.27
   ATP [cytosol] + H2O [cytosol] + Phosphate [extracellular space] → ADP [cytosol] + H+ [cytosol] + 2 Phosphate [cytosol]
   Genes: WP_091569147.1

61. L-proline transport via ABC system (PROabc)
   ATP [cytosol] + H2O [cytosol] + L-Proline [extracellular space] → ADP [cytosol] + H+ [cytosol] + Phosphate [cytosol] + L-Proline [cytosol]
   Genes: (WP_091572393.1 and WP_091572396.1 and WP_091572399.1) or (WP_091568659.1 and WP_091568662.1 and WP_091568664.1 and WP_091568667.1)

62. Raffinose transport in via proton symport (RAFFINt2)
   H+ [extracellular space] + Raffinose [extracellular space] → H+ [cytosol] + Raffinose [cytosol]

63. D-ribose transport via ABC system (RIBabc), EC 3.6.3.17
   ATP [cytosol] + H2O [cytosol] + D-Ribose [extracellular space] → ADP [cytosol] + H+ [cytosol] + Phosphate [cytosol] + D-Ribose [cytosol]
   Genes: (WP_091573524.1 and WP_091573525.1 and WP_091573526.1) or (WP_091573861.1 and WP_091573862.1 and WP_091573863.1 and WP_091573864.1)

64. Sulfate transport in via proton symport (SO4t2)
   H+ [extracellular space] + Sulfate [extracellular space] → H+ [cytosol] + Sulfate [cytosol]
   Genes: WP_091574460.1

65. Sulfur diffusion (St)
   Sulfur [extracellular space] ⇌ Sulfur [cytosol]
   Genes: none (spontaneous)

66. Sucrose ABC transporter (periplasm) (SUCRabcpp_syn)
   ATP [cytosol] + H2O [cytosol] + Sucrose [periplasm] → ADP [cytosol] + H+ [cytosol] + Phosphate [cytosol] + Sucrose [cytosol]
   Genes: WP_091571470.1 and WP_091571473.1 and WP_091571476.1 and WP_091584281.1

67. Sulfoacetate transport via ABC system (SULAabc)
   ATP [cytosol] + H2O [cytosol] + Sulfoacetate [extracellular space] → ADP [cytosol] + H+ [cytosol] + Phosphate [cytosol] + Sulfoacetate [cytosol]

68. Trehalose  transport via ABC system (TREabc)
   ATP [cytosol] + H2O [cytosol] + Trehalose [extracellular space] → ADP [cytosol] + H+ [cytosol] + Phosphate [cytosol] + Trehalose [cytosol]
   Genes: WP_091573524.1 and WP_091573525.1 and WP_091573526.1

69. Uracil transport in via proton symport (URAt2)
   H+ [extracellular space] + Uracil [extracellular space] → H+ [cytosol] + Uracil [cytosol]
   Genes: WP_091578629.1

70. Urate permease (URATEt_1)
   H+ [extracellular space] + Urate [extracellular space] ⇌ H+ [cytosol] + Urate [cytosol]

71. Xylotriose ABC transport (XYL3abc)
   ATP [cytosol] + H2O [cytosol] + Xylotriose [extracellular space] → ADP [cytosol] + H+ [cytosol] + Phosphate [cytosol] + Xylotriose [cytosol]

72. D-xylose transport via ABC system (XYLabc)
   ATP [cytosol] + H2O [cytosol] + D-Xylose [extracellular space] → ADP [cytosol] + H+ [cytosol] + Phosphate [cytosol] + D-Xylose [cytosol]
   Genes: (WP_091570320.1 and WP_091573857.1 and WP_091573858.1) or (WP_091573524.1 and WP_091573525.1 and WP_091573526.1)

73. Oligo-xylan ABC transport (XYLANabc)
   ATP [cytosol] + H2O [cytosol] + Xylan (4 backbone units, 1 glcur side chain) [extracellular space] → ADP [cytosol] + H+ [cytosol] + Phosphate [cytosol] + Xylan (4 backbone units, 1 glcur side chain) [cytosol]

74. Xylobiose ABC transport (XYLBabc)
   ATP [cytosol] + H2O [cytosol] + Xylobiose [extracellular space] → ADP [cytosol] + H+ [cytosol] + Phosphate [cytosol] + Xylobiose [cytosol]

75. D-xylose transport in via proton symport (XYLt2)
   H+ [extracellular space] + D-Xylose [extracellular space] → H+ [cytosol] + D-Xylose [cytosol]
   Genes: WP_091580373.1

76. Cadminum transport out via antiport (CD2t4)
   Cadmium [cytosol] + H+ [extracellular space] + Potassium [extracellular space] → H+ [cytosol] + Potassium [cytosol] + Cadmium [extracellular space]
   Genes: WP_091572530.1

77. NAKtr
   Potassium [cytosol] + Sodium [extracellular space] → Sodium [cytosol] + Potassium [extracellular space]
   Genes: WP_091565909.1

78. Potassium ABC transporter (Kabc), EC 3.6.3.12
   ATP [cytosol] + H2O [cytosol] + Potassium [extracellular space] → ADP [cytosol] + H+ [cytosol] + Potassium [cytosol] + Phosphate [cytosol]
   Genes: WP_091583009.1 and WP_091583013.1 and WP_091583016.1

79. Potassium transport via uniport (facilitated diffusion) (Kt1)
   Potassium [extracellular space] → Potassium [cytosol]
   Genes: WP_091573787.1

80. Zinc transport out via antiport (ZN2t4)
   Zinc [cytosol] + H+ [extracellular space] + Potassium [extracellular space] → H+ [cytosol] + Potassium [cytosol] + Zinc [extracellular space]
   Genes: WP_091572530.1

81. Zinc transport via ABC system (ZNabc), EC 3.6.3.5
   ATP [cytosol] + H2O [cytosol] + Zinc [extracellular space] → ADP [cytosol] + H+ [cytosol] + Phosphate [cytosol] + Zinc [cytosol]
   Genes: WP_091572128.1 and WP_091572136.1 and WP_091573982.1

82. Copper transport via ABC system (Cuabc), EC 3.6.3.4
   ATP [cytosol] + H2O [cytosol] + Cu2+ [extracellular space] → ADP [cytosol] + Cu2+ [cytosol] + H+ [cytosol] + Phosphate [cytosol]
   Genes: WP_091583063.1

83. Copper export via ATPase (Cut1), EC 3.6.3.4
   ATP [cytosol] + Cu2+ [cytosol] + H2O [cytosol] → ADP [cytosol] + H+ [cytosol] + Phosphate [cytosol] + Cu2+ [extracellular space]
   Genes: WP_091569593.1 or WP_091576602.1 or WP_091583063.1 or WP_091584073.1